RNA processing > RNA surveillance > exosome complex > EXO9 core complex > component CSL4
Populus trichocarpa, MapMan bin assignment (PLAZA 5.0)

Identifier: 16.4.1.1.8
Parent bin: RNA processing > RNA surveillance > exosome complex > EXO9 core complex

Genes assigned to this bin (1):
- LOC18104099 (uncharacterized LOC18104099)
